Biotin biosynthesis in Sphingomonas panacisoli

Class: Cofactor biosynthesis. Proteins placed by automatic annotation (unreviewed entries).

Sub-pathway: biotin from 7,8-diaminononanoate
Step 2 of 2: biotin synthase (EC 2.8.1.6). Genes: bioB (FPZ24_01480, A0A5B8LEE2)
  (4R,5S)-dethiobiotin + (sulfur carrier)-SH + 2 reduced [2Fe-2S]-[ferredoxin] + 2 S-adenosyl-L-methionine = (sulfur carrier)-H + biotin + 2 5'-deoxyadenosine + 2 L-methionine + 2 oxidized [2Fe-2S]-[ferredoxin] [RHEA:22060]
